Multi-process regulation > phosphatidylinositol and inositol phosphate system > phosphatidylinositol 3,5-bisphosphate signalling > phosphatidylinositol 3,5-bisphosphate biosynthesis scaffold protein (VAC14)
Zea mays, MapMan bin assignment (MapMan store resource 537)

Identifier: 27.6.3.2
Parent bin: Multi-process regulation > phosphatidylinositol and inositol phosphate system > phosphatidylinositol 3,5-bisphosphate signalling

Genes assigned to this bin (3):
- Zm00001d032757
- LOC100381815 (uncharacterized LOC100381815)
- LOC100216573 (uncharacterized LOC100216573)
